Protoheme biosynthesis in Xylanimonas allomyrinae

Class: Porphyrin-containing compound metabolism. Proteins placed by automatic annotation (unreviewed entries).

Member: coproporphyrin ferrochelatase (EC 4.99.1.9). Genes: cpfC (ET495_09410, A0A4V0YE95)
  Fe-coproporphyrin III + 2 H(+) = coproporphyrin III + Fe(2+) [RHEA:49572]
